Organism: Davidia involucrata
Source: MapMan bin assignment (PLAZA 5.0)

Genes assigned to this bin (1):
- Dinv07411

MapMan bin: Solute transport > carrier-mediated transport > IT superfamily > DASS family > di-/tricarboxylate transporter (TDT)
Identifier: 24.2.7.1.1
Parent bin: Solute transport > carrier-mediated transport > IT superfamily > DASS family
